MapMan bin: Cell cycle organisation > mitosis and meiosis > metaphase to anaphase transition > Anaphase-Promoting Complex/Cyclosome (APC/C)-dependent ubiquitination > APC/C E3 ubiquitin protein ligase complex > arc lamp subcomplex > component APC6
Species: Aegilops tauschii
Database: MapMan bin assignment (PLAZA 5.0)
Identifier: 13.3.3.1.1.2.2
Parent bin: Cell cycle organisation > mitosis and meiosis > metaphase to anaphase transition > Anaphase-Promoting Complex/Cyclosome (APC/C)-dependent ubiquitination > APC/C E3 ubiquitin protein ligase complex > arc lamp subcomplex

Genes assigned to this bin (1):
- AET4Gv20583700
